Organism: Chlamydomonas reinhardtii
Source: MapMan bin assignment (PLAZA 5.0)

Phosphatidylglycerol lipase (2):
- CHLRE_03g193500v5 (uncharacterized protein)
- CHLRE_05g248200v5 (uncharacterized protein)

MapMan bin: Lipid metabolism > lipid degradation > phospholipase activities > phospholipase A1 activities
Identifier: 5.7.2.1
Parent bin: Lipid metabolism > lipid degradation > phospholipase activities
Child terms with annotated genes: Lipid metabolism > lipid degradation > phospholipase activities > phospholipase A1 activities > phosphatidylglycerol lipase (PLIP1) (2)
